D-ribose degradation in Actinomyces marmotae

Class: Carbohydrate metabolism. Proteins placed by automatic annotation (unreviewed entries).

Sub-pathway: D-ribose 5-phosphate from beta-D-ribopyranose
Step 2 of 2: ribokinase (EC 2.7.1.15). Genes: rbsK (HPC72_09550, A0A6M8B762)
  D-ribose + ATP = D-ribose 5-phosphate + ADP + H(+) [RHEA:13697]
